# Predicted complex ETV3-PPARD-RGPD3
Organism: Homo sapiens
Complex Portal accession: CPX-12990

Components:
RGPD3 (RanBP2-like and GRIP domain-containing protein 3, UniProt A6NKT7)
ETV3 (ETS translocation variant 3, UniProt P41162)
PPARD (Peroxisome proliferator-activated receptor delta, UniProt Q03181)

hu.MAP: huMAP3_03140.1
Evidence: machine learning method evidence used in automatic assertion (ECO:0008004)